Fatty acid beta-oxidation in Kineococcus xinjiangensis

Class: Lipid metabolism. Proteins placed by automatic annotation (unreviewed entries).

Member: 3-hydroxyacyl-CoA dehydrogenase (EC 1.1.1.35). Genes: CLV92_10883 (A0A2S6IIY0)
  a (3S)-3-hydroxyacyl-CoA + NAD(+) = a 3-oxoacyl-CoA + NADH + H(+) [RHEA:22432]
